Dimethylallyl diphosphate biosynthesis in Rhodoferax aquaticus

Class: Isoprenoid biosynthesis. Proteins placed by automatic annotation (unreviewed entries).

Sub-pathway: dimethylallyl diphosphate from (2E)-4-hydroxy-3-methylbutenyl diphosphate
Step 1 of 1: 4-hydroxy-3-methylbut-2-enyl diphosphate reductase (EC 1.17.7.4). Genes: ispH (EXZ61_06255, A0A515EMB6)
  isopentenyl diphosphate + 2 oxidized [2Fe-2S]-[ferredoxin] + H2O = (2E)-4-hydroxy-3-methylbut-2-enyl diphosphate + 2 reduced [2Fe-2S]-[ferredoxin] + 2 H(+) [RHEA:24488]
  dimethylallyl diphosphate + 2 oxidized [2Fe-2S]-[ferredoxin] + H2O = (2E)-4-hydroxy-3-methylbut-2-enyl diphosphate + 2 reduced [2Fe-2S]-[ferredoxin] + 2 H(+) [RHEA:24825]
